the proteolytic pathway involving calcium-dependent proteases
Sus scrofa, Rat Genome Database Pathway Ontology annotations

A protein degradation pathway that involves calcium-dependent proteases  (e.g., calpains) ,

Identifier: PW:0000183
Parent terms: is a protein degradation pathway
Evidence codes: ISO sequence orthology

Genes annotated directly (3):
- CAPN2 (calpain 2): ISO PMID:17429681
- CAPN1 (calpain 1): ISO PMID:17429681
- CAST (calpastatin): ISO PMID:17429681
